L-phenylalanine degradation in Sousa chinensis

Class: Amino-acid degradation. Proteins placed by automatic annotation (unreviewed entries).

Sub-pathway: acetoacetate and fumarate from L-phenylalanine
Step 2 of 6: tyrosine transaminase (EC 2.6.1.5); aromatic-amino-acid transaminase (EC 2.6.1.57). Genes: DBR06_SOUSAS110434 (A0A484GSG6)
  L-tyrosine + 2-oxoglutarate = 3-(4-hydroxyphenyl)pyruvate + L-glutamate [RHEA:15093]
Step 5 of 6: maleylacetoacetate isomerase (EC 5.2.1.2). Genes: DBR06_SOUSAS5810036 (A0A484GRD2)
  4-maleylacetoacetate = 4-fumarylacetoacetate [RHEA:14817]
Step 6 of 6: fumarylacetoacetase (EC 3.7.1.2). Genes: DBR06_SOUSAS6110053 (A0A484H157)
  4-fumarylacetoacetate + H2O = acetoacetate + fumarate + H(+) [RHEA:10244]
